L-carnitine degradation III in Hypericibacter adhaerens
Subsystem of Hypericibacter-adhaerens (paromita98/RECONSTRUCTION-OF-GENOME-SCALE-METABOLIC-MODEL), a genome-scale metabolic model of Hypericibacter adhaerens. It holds 5 reactions and 33 genes.

1. (S)-malate:NAD+ oxidoreductase (decarboxylating) (rxn00159_c0), EC 1.1.1.38
   NAD + L-Malate → CO2 + Pyruvate + NADH  (cytosol)
   Genes: NZ_CP042582_1_2116202_2117374 or NZ_CP042582_1_4633304_4632132 or NZ_CP042582_1_5497379_5498635

2. oxaloacetate carboxy-lyase (pyruvate-forming) (rxn00162_c0), EC 1.1.1.40
   H+ + Oxaloacetate → CO2 + Pyruvate  (cytosol)
   Genes: NZ_CP042582_1_2116166_2117368 or NZ_CP042582_1_4633304_4632132 or NZ_CP042582_1_5497400_5498599

3. Acetaldehyde:NADP+ oxidoreductase (rxn00507_c0), EC 1.2.1.4
   H2O + NADP + Acetaldehyde → 2 H+ + NADPH + Acetate  (cytosol)
   Genes: NZ_CP042582_1_1453657_1452206 or NZ_CP042582_1_1991479_1992948 or NZ_CP042582_1_2425901_2427379 or NZ_CP042582_1_2951513_2950020 or NZ_CP042582_1_2965782_2967065 or NZ_CP042582_1_3361473_3360076 or NZ_CP042582_1_4032050_4030602 or NZ_CP042582_1_4076537_4075089 or NZ_CP042582_1_5062101_5063570 or NZ_CP042582_1_5118414_5119880 or NZ_CP042582_1_5321985_5320555 or NZ_CP042582_1_5355824_5357293 or NZ_CP042582_1_714581_713151 or NZ_CP042582_1_722218_720725 or NZ_CP042582_1_957101_958552

4. Carnitine:NAD+ 3-oxidoreductase (rxn01725_c0), EC 1.1.1.108
   NAD + Carnitine ⇌ H+ + NADH + 3-Dehydrocarnitine  (cytosol)
   Genes: NZ_CP042582_1_2272709_2273656 or NZ_CP042582_1_2807996_2808862

5. 6-Oxohexanoate:NADP oxidoreductase (rxn03455_c0), EC 1.2.1.4
   H2O + NADP + 6-Oxohexanoate ⇌ 2 H+ + NADPH + Adipate  (cytosol)
   Genes: NZ_CP042582_1_1089417_1090826 or NZ_CP042582_1_1793928_1795355 or NZ_CP042582_1_1991488_1992942 or NZ_CP042582_1_2425901_2427379 or NZ_CP042582_1_2951513_2950020 or NZ_CP042582_1_2965620_2967080 or NZ_CP042582_1_3361461_3360064 or NZ_CP042582_1_4032050_4030602 or NZ_CP042582_1_4076537_4075089 or NZ_CP042582_1_4664108_4662582 or NZ_CP042582_1_5062149_5063594 or NZ_CP042582_1_5118402_5119871 or NZ_CP042582_1_5321976_5320555 or NZ_CP042582_1_5355824_5357293 or NZ_CP042582_1_714581_713151 or NZ_CP042582_1_716222_714810 or NZ_CP042582_1_722218_720725 or NZ_CP042582_1_957143_958567